Thymidylate biosynthesis in Iodobacter ciconiae H11R3

Genome GCF_003952345.1 (Betaproteobacteria); 4 of 7 orthologous groups present.

- NrdD, Anaerobic ribonucleoside-triphosphate reductase (COG1328; EC 1.1.98.6): EJO50_RS00830 (WP_125971129.1, 952 aa), EJO50_RS13170 (WP_125974876.1, 664 aa)
  a ribonucleoside 5'-triphosphate + formate + H(+) = a 2'-deoxyribonucleoside 5'-triphosphate + CO2 + H2O
- Dcd, dCTP deaminase (COG0717; EC 3.5.4.13): EJO50_RS07150 (WP_099396154.1, 191 aa)
  dCTP + H2O + H(+) = dUTP + NH4(+)
- ThyA, Thymidylate synthase (COG0207; EC 2.1.1.45): EJO50_RS07105 (WP_125972798.1, 273 aa)
  dUMP + (6R)-5,10-methylene-5,6,7,8-tetrahydrofolate = 7,8-dihydrofolate + dTMP
- Tmk, Thymidylate kinase (COG0125; EC 2.7.4.9): EJO50_RS16635 (WP_125976041.1, 212 aa)
  dTMP + ATP = dTDP + ADP
Not found in this genome: Dut (COG0756), Dut2 (COG4508), ThyX (COG1351)
